2494702.15 (emmamglass/ProbioticsAndWomensHealth): Lipopolysaccharide biosynthesis
Organism: Enterobacter huaxiensis
20 reactions and 23 genes.
The model file names no subsystems; reactions are grouped by the subsystem or pathway that their identifiers have in BiGG, VMH, KEGG or MetaCyc, so a group may be only a fragment of its pathway.
The model names genes by KEGG entries, such as adi:B5T_03502. These are probably homologs, not this organism's own genes.

reaction | equation | compartment | EC | gene rule | PMID
rxn13947_c: sedoheptulose 7-phosphate isomerase | Sedoheptulose7-phosphate ⇌ D-Glycero-D-manno-heptose7-phosphate | cytosol | 5.3.1.28 | adi:B5T_03502 or enc:ECL_01054 | -
rxn13941_c: D-glycero-D-manno-heptose 7-phosphate kinase | D-Glycero-D-manno-heptose7-phosphate + ATP ⇌ D-Glycero-D-manno-heptose1-7-bisphosphate + ADP + H+ | cytosol | 2.7.1.167 | esh:C1N69_19465 | -
rxn03919_c: D-Glycero-Beta-D-Manno-Heptose 1,7-Bisphosphate 7-Phosphohydrolase | H2O + D-Glycero-D-manno-heptose1-7-bisphosphate ⇌ Phosphate + D-Glycero-D-manno-heptose1-phosphate | cytosol | 3.1.3.82 | lni:CWR52_07970 | -
rxn13940_c: D-glycero-D-manno-hepose 1-phosphate adenyltransferase | D-Glycero-D-manno-heptose1-phosphate + ATP → ADP-D-glycero-D-manno-heptose + PPi | cytosol | 2.7.7.70 | esh:C1N69_19465 | -
rxn03511_c: ADP-D-glycero-D-manno-heptose 6-epimerase | ADP-D-glycero-D-manno-heptose ⇌ ADP-L-glycero-D-manno-heptose | cytosol | 5.1.3.20 | echg:FY206_00665 | -
rxn16611_c: D-glycero-alpha-D-manno-heptose 7-phosphate aldose-ketose-isomerase | Sedoheptulose7-phosphate ⇌ (5R)-5-[(1R)-1-hydroxy-2-(phosphonatooxy)ethyl]-alpha-D-lyxopyranose | cytosol | 5.3.1.28 | adi:B5T_03502 or enc:ECL_01054 | -
rxn32365_c: 2-Dehydro-3-deoxy-D-octonate-8-phosphate | H2O + Phosphoenolpyruvate + D-Arabinose5-phosphate → Phosphate + 3-Deoxy-D-manno-octulosonate8-phosphate | cytosol | 2.5.1.55, 4.1.2.16 | enx:NI40_013010 | -
rxn32076_c: 3-Deoxy-Manno-Octulosonate-8-Phosphatase | 3-Deoxy-D-manno-octulosonate8-phosphate + H2O → KDO + Phosphate | cytosol | 3.1.3.45 | ebg:FAI37_09295 or era:ERE_05920 | -
rxn02405_c: CTP:3-deoxy-D-manno-octulosonate cytidylyltransferase | CTP + KDO → CMP-KDO + PPi + H+ | cytosol | 2.7.7.38 | ecan:CWI88_14625 | -
rxn03439_c: Cmp-3-Deoxy-D-Manno-Oct-2-Ulosonate:(Kdo)-Lipid Iva 3-Deoxy-D-Manno-Oct-2-Ulosonate Transferase | CMP-KDO + KDO-lipid IV(A) ⇌ kdo2-lipid iva + CMP + H+ | cytosol | 2.4.99.13 | enx:NI40_000495 or hhl:Halha_2401 or hor:Hore_18890 | -
rxn20026_c: LAUROYLACYLTRAN-RXN | kdo2-lipid iva + Dodecanoyl-ACP ⇌ Lauroyl-KDO2-lipid IV(A) + ACP | cytosol | 2.3.1.-, 2.3.1.241 | gqu:AWC35_01185 or ecan:CWI88_14085 | -
rxn06848_c: Endotoxin Synthesis (myristoyl transferase) | kdo2-lipid a + ACP ⇌ Lauroyl-KDO2-lipid IV(A) + Myristoyl-ACP | cytosol | 2.3.1.- | ebg:FAI37_15540 or btrh:F543_17070 | -
rxn06723_c: (3R)-3-Hydroxymyristoyl-[Acyl-Carrier Protein]:Udp-3-O-[(3R)-3-Hydroxymyristoyl]-Alpha-D-Glucosamine N-Acetyltransferase | UDP-2,3-bis(3-hydroxytetradecanoyl)glucosamine + ACP ⇌ UDP-3-O-(beta-hydroxymyristoyl)-D-glucosamine + HMA | cytosol | 2.3.1.191 | eclx:LI66_04120 | -
rxn31098_c: LpxC deacetylase | H2O + UDP-3-O-(beta-hydroxymyristoyl)-N-acetylglucosamine ⇌ Acetate + UDP-3-O-(beta-hydroxymyristoyl)-D-glucosamine | cytosol | 3.5.1.108 | eas:Entas_0696 | -
rxn06729_c: (R)-3-Hydroxytetradecanoly-[Acyl-Carrier-Protein]:Udp-N-Acetyl-Glucosamine 3-O-(3-Hydroxytetradecanoyl)Transferase | UDP-N-acetylglucosamine + H+ + HMA ⇌ UDP-3-O-(beta-hydroxymyristoyl)-N-acetylglucosamine + ACP | cytosol | 2.3.1.129 | ecan:CWI88_18025 | -
rxn03182_c: Cmp-3-Deoxy-D-Manno-Oct-2-Ulosonate:Lipid Iva 3-Deoxy-D-Manno-Oct-2-Ulosonate Transferase | Lipid IV(A) + CMP-KDO ⇌ KDO-lipid IV(A) + CMP + H+ | cytosol | 2.4.99.12 | enx:NI40_000495 or hhl:Halha_2401 or hor:Hore_18890 | -
rxn20046_c: Udp-2,3-Diacylglucosamine Pyrophosphatase | H2O + UDP-2,3-bis(3-hydroxytetradecanoyl)glucosamine → Lipid X + 2 H+ + UMP | cytosol | 3.6.1.54 | ekb:BFV64_05320 | -
rxn03159_c: Udp-2,3-Bis(3-Hydroxytetradecanoyl)Glucosamine:2,3-Bis-(3-Hydroxytetradecanoyl)-Alpha-D-Glucosaminyl-1-Phosphate 2,3-Bis(3-Hydroxytetradecanoyl)-Glucosaminyltransferase | UDP-2,3-bis(3-hydroxytetradecanoyl)glucosamine + Lipid X ⇌ Lipid A disaccharide + UDP | cytosol | 2.4.1.182 | lef:LJPFL01_0809 | -
rxn27286_c: Lipid-A 4'-Kinase | Lipid A disaccharide + ATP ⇌ ADP + H+ + Lipid IV(A) | cytosol | 2.7.1.130 | enc:ECL_02739 or nco:AAW31_10885 | -
rxn16613_c: D-Glycero-Alpha-D-Manno-Heptose 1,7-Bisphosphate 7-Phosphohydrolase | (5R)-5-[(1R)-1-hydroxy-2-(phosphonatooxy)ethyl]-1-O-phosphonato-alpha-D-lyxopyranose + H2O ⇌ 1-O-phosphonato-D-glycero-alpha-D-manno-heptopyranose + Phosphate | cytosol | 3.1.3.83 | lni:CWR52_07970 | -

Genes: enx:NI40_000495, hhl:Halha_2401, hor:Hore_18890, ebg:FAI37_15540, btrh:F543_17070, esh:C1N69_19465, echg:FY206_00665, ebg:FAI37_09295, era:ERE_05920, ecan:CWI88_14625, gqu:AWC35_01185, ecan:CWI88_14085, enc:ECL_02739, nco:AAW31_10885, adi:B5T_03502, enc:ECL_01054, enx:NI40_013010, eclx:LI66_04120, ecan:CWI88_18025, ekb:BFV64_05320, lef:LJPFL01_0809, eas:Entas_0696, lni:CWR52_07970